Cationic antimicrobial peptide (CAMP) resistance - Chryseobacterium bernardetii
KEGG pathway cben01503
Organism: Chryseobacterium bernardetii (Prokaryotes > Bacteria > Bacteroidota > Chryseobacterium)
Genes are placed on KEGG's reference pathway by orthology. The organism may not use every step.
Class: Human Diseases > Drug resistance: antimicrobial

Interactions and regulation (reference wiring, genes placed by orthology):
  Key: -> activation, -| inhibition, => induced expression, =| repressed expression, --- binding, -+- dissociation, ..> indirect effect, -/- lost interaction, ... state change.
  EG339_00950 [acrA] group (EG339_00950 [acrA], EG339_06040 [acrA], EG339_10060 [acrA], EG339_11010 [acrA], EG339_12800 [acrA], EG339_17430 [acrA], EG339_19480 [acrA], EG339_21495 [acrA]) --- EG339_00955 [acrB] group (EG339_00955 [acrB], EG339_06045 [acrB], EG339_10065 [acrB], EG339_11005 [acrB], EG339_12805 [acrB], EG339_17435 [acrB], EG339_19475 [acrB], EG339_21490 [acrB])
  the complex of EG339_00950 [acrA] group + EG339_00955 [acrB] group --- EG339_05755 [tolC] group (EG339_05755 [tolC], EG339_11000 [tolC], EG339_14500 [tolC], EG339_15545 [tolC], EG339_16635 [tolC], EG339_19195 [tolC], EG339_19485 [tolC], EG339_21500 [tolC], EG339_22650 [tolC])
  EG339_24165 [lpxA] -> KDO2-lipid A

Genes:
  EG339_00360: N-acetylmuramoyl-L-alanine amidase [K01448; EC 3.5.1.28]
  EG339_07615: N-acetylmuramoyl-L-alanine amidase [K01448; EC 3.5.1.28]
  EG339_07635: PDZ domain-containing protein [K04771; EC 3.4.21.107]
  EG339_16410: peptidylprolyl isomerase [K03767; EC 5.2.1.8]
  EG339_00950: efflux RND transporter periplasmic adaptor subunit [K03585]
  EG339_06040: efflux RND transporter periplasmic adaptor subunit [K03585]
  EG339_10060: efflux RND transporter periplasmic adaptor subunit [K03585]
  EG339_11010: efflux RND transporter periplasmic adaptor subunit [K03585]
  EG339_12800: efflux RND transporter periplasmic adaptor subunit [K03585]
  EG339_17430: efflux RND transporter periplasmic adaptor subunit [K03585]
  EG339_19480: efflux RND transporter periplasmic adaptor subunit [K03585]
  EG339_21495: efflux RND transporter periplasmic adaptor subunit [K03585]
  EG339_00955: efflux RND transporter permease subunit [K18138]
  EG339_06045: efflux RND transporter permease subunit [K18138]
  EG339_10065: efflux RND transporter permease subunit [K18138]
  EG339_11005: efflux RND transporter permease subunit [K18138]
  EG339_12805: efflux RND transporter permease subunit [K18138]
  EG339_17435: efflux RND transporter permease subunit [K18138]
  EG339_19475: efflux RND transporter permease subunit [K18138]
  EG339_21490: efflux RND transporter permease subunit [K18138]
  EG339_05755: TolC family protein [K12340]
  EG339_11000: TolC family protein [K12340]
  EG339_14500: TolC family protein [K12340]
  EG339_15545: TolC family protein [K12340]
  EG339_16635: TolC family protein [K12340]
  EG339_19195: TolC family protein [K12340]
  EG339_19485: TolC family protein [K12340]
  EG339_21500: TolC family protein [K12340]
  EG339_22650: TolC family protein [K12340]
  EG339_24165: acyl-ACP--UDP-N-acetylglucosamine O-acyltransferase [K00677; EC 2.3.1.129]
